Organism: Roseobacter denitrificans OCh 114. Proteins placed by automatic annotation (unreviewed entries).

Sub-pathway: (S)-malate from isocitrate
Step 2 of 2: malate synthase (EC 2.3.3.9). Genes: glcB (RD1_3325, Q163L9)
  glyoxylate + acetyl-CoA + H2O = (S)-malate + CoA + H(+) [RHEA:18181]

Pathway: glyoxylate cycle (carbohydrate metabolism) in Roseobacter denitrificans OCh 114.
